Pentose phosphate pathway in Streptomyces aurantiacus NRRL ISP 5412
Subsystem of EMBL GEMs Streptomyces aurantiacus NRRL ISP 5412, a genome-scale metabolic model of Streptomyces aurantiacus NRRL ISP 5412. It holds 10 reactions and 13 genes.
The model file names no subsystems; reactions are grouped by the subsystem or pathway that their identifiers have in BiGG, VMH, KEGG or MetaCyc, so a group may be only a fragment of its pathway.

- D-Glucose 6-phosphate + NADP+ <-> 6-phospho-D-glucono-1,5-lactone + H+ + NADPH in the cytosol. Glucose 6-phosphate dehydrogenase (EC 1.1.1.49), encoded by WP_055515184.1.
- 6-phospho-D-glucono-1,5-lactone + H2O -> 6-Phospho-D-gluconate + H+ in the cytosol. 6-phosphogluconolactonase (EC 3.1.1.31), encoded by WP_055508633.1 or WP_055515181.1 or WP_079103161.1.
- 6-Phospho-D-gluconate -> 2-Dehydro-3-deoxy-D-gluconate 6-phosphate + H2O in the cytosol. 6-phosphogluconate dehydratase (EC 4.2.1.12), encoded by WP_055515045.1.
- 2-Dehydro-3-deoxy-D-gluconate 6-phosphate -> Glyceraldehyde 3-phosphate + Pyruvate in the cytosol. 2-dehydro-3-deoxy-phosphogluconate aldolase (EC 4.1.2.55), encoded by WP_055515352.1.
- Glyceraldehyde 3-phosphate + Sedoheptulose 7-phosphate <-> D-Erythrose 4-phosphate + D-Fructose 6-phosphate in the cytosol. Transaldolase (EC 2.2.1.2), encoded by WP_055515185.1.
- D-Erythrose 4-phosphate + D-Xylulose 5-phosphate <-> D-Fructose 6-phosphate + Glyceraldehyde 3-phosphate in the cytosol. Transketolase (EC 2.2.1.1), encoded by WP_055515186.1.
- Alpha-D-Ribose 5-phosphate + D-Xylulose 5-phosphate <-> Glyceraldehyde 3-phosphate + Sedoheptulose 7-phosphate in the cytosol. Transketolase (EC 2.2.1.1), encoded by WP_055515186.1.
- 6-Phospho-D-gluconate + NADP+ -> CO2 + NADPH + D-Ribulose 5-phosphate in the cytosol. Phosphogluconate dehydrogenase (EC 1.1.1.44), encoded by WP_055510087.1 or WP_079103771.1.
- D-Ribulose 5-phosphate <-> D-Xylulose 5-phosphate in the cytosol. Ribulose 5-phosphate 3-epimerase (EC 5.1.3.1), encoded by WP_055518059.1.
- Alpha-D-Ribose 5-phosphate <-> D-Ribulose 5-phosphate in the cytosol. Ribose-5-phosphate isomerase (EC 5.3.1.6), encoded by WP_055519199.1 or WP_079103981.1.

Genes: WP_055515352.1, WP_055515045.1, WP_055515184.1, WP_055510087.1, WP_079103771.1, WP_055508633.1, WP_055515181.1, WP_079103161.1, WP_055518059.1, WP_055519199.1, WP_079103981.1, WP_055515185.1, WP_055515186.1